A KEGG organism pathway
Organism: Arvicola amphibius (Eurasian water vole) (Eukaryotes > Animals > Mammals > Rodents)
The steps and any description are KEGG's general ones. This genome's genes are matched to them by orthology.

Reactions:
* Morphine (BAN) => Morphine-3-glucuronide. Morphine + UDP-glucuronate <=> Morphine-3-glucuronide + UDP (R08262, EC 2.4.1.17). Catalysed by glucuronosyltransferase: 119807749, 119821012, 119821939, 119821940, 119822847, 119822864, 119822892, 119817029, 119812268, 119806347, 119826010, 119826027, 119826038, 119826049, 119820370, 119807687, 119807696, 119807714, 119807722, 119807732, 119820660, 119820716, 119820717, 119820718, 119820719, 119820720, 119820721, 119820722, 119820723, 119820726, 119820794.
* Morphine (BAN) => Morphine-6-glucuronide. Morphine + UDP-glucuronate <=> Morphine-6-glucuronide + UDP (R08263, EC 2.4.1.17). Catalysed by glucuronosyltransferase: 119807749, 119821012, 119821939, 119821940, 119822847, 119822864, 119822892, 119817029, 119812268, 119806347, 119826010, 119826027, 119826038, 119826049, 119820370, 119807687, 119807696, 119807714, 119807722, 119807732, 119820660, 119820716, 119820717, 119820718, 119820719, 119820720, 119820721, 119820722, 119820723, 119820726, 119820794.
* Codeine (USP) => Codeine-6-glucuronide. UDP-glucuronate + Codeine <=> UDP + Codeine-6-glucuronide (R08261, EC 2.4.1.17). Catalysed by glucuronosyltransferase: 119807749, 119821012, 119821939, 119821940, 119822847, 119822864, 119822892, 119817029, 119812268, 119806347, 119826010, 119826027, 119826038, 119826049, 119820370, 119807687, 119807696, 119807714, 119807722, 119807732, 119820660, 119820716, 119820717, 119820718, 119820719, 119820720, 119820721, 119820722, 119820723, 119820726, 119820794.
* Tamoxifen (INN) => Tamoxifen N-oxide. Tamoxifen + Oxygen + NADPH + H+ <=> Tamoxifen N-oxide + NADP+ + H2O (R08266, EC 1.14.13.8). Catalysed by dimethylaniline monooxygenase (N-oxide forming) / hypotaurine monooxygenase: Fmo5 (119800635), 119827747, 119827897, Fmo2 (119827919), Fmo1 (119827920), 119827930, 119827115, 119827122, 119827355.
* Aldophosphamide => 4-Glutathionyl cyclophosphamide. Aldophosphamide + Glutathione <=> 4-Glutathionyl cyclophosphamide + H2O (R08280, EC 2.5.1.18). Catalysed by glutathione S-transferase: 119800665, Gstm3 (119800819), 119800820, 119800821, 119800822, 119800823, 119800824, 119800825, 119800828, Mgst3 (119828086), 119809017, 119809018, 119809423, 119822331, 119822623, 119822639, 119809666, 119822842, 119823006, 119823076, Gsto2 (119810380), Gsto1 (119810407), 119817036, 119805014, 119805073, 119826537, Mgst2 (119826538), Mgst1 (119806887); prostaglandin-H2 D-isomerase / glutathione transferase: Hpgds (119807046); glutathione S-transferase kappa 1: 119819479, Gstk1 (119806933), 119807086, 119826793; glutathione S-transferase P: 119821268, 119817596, 119823311.
* Aldophosphamide => Alcophosphamide. Aldophosphamide + NADH + H+ <=> Alcophosphamide + NAD+ (R08281, EC 1.1.1.1). Catalysed by S-(hydroxymethyl)glutathione dehydrogenase / alcohol dehydrogenase: 119800710; alcohol dehydrogenase 1/7: Adh7 (119801203), 119801407, 119801408, 119801409, 119801410; alcohol dehydrogenase 6: 119800803; alcohol dehydrogenase 4: 119800708.
* Aldophosphamide => Carboxyphosphamide. Aldophosphamide + NAD+ + H2O <=> Carboxyphosphamide + NADH + H+ (R08282, EC 1.2.1.5). Catalysed by aldehyde dehydrogenase (NAD(P)+): Aldh3b1 (119814495), Aldh3b2 (119823135), Aldh3a1 (119812630).
* Aldophosphamide => Carboxyphosphamide. Aldophosphamide + NADP+ + H2O <=> Carboxyphosphamide + NADPH + H+ (R08283, EC 1.2.1.5). Catalysed by aldehyde dehydrogenase (NAD(P)+): Aldh3b1, Aldh3b2, Aldh3a1.
* Lidocaine (JP19/USP/INN) => Monoethylglycinexylidide. Lidocaine <=> Monoethylglycinexylidide (R08293, EC 1.14.14.1). Catalysed by cytochrome P450 family 1 subfamily A2: 119808953, 119808954, 119808956.
* Lidocaine (JP19/USP/INN) => 3-Hydroxylidocaine. Lidocaine + NADPH + Oxygen + H+ <=> 3-Hydroxylidocaine + NADP+ + H2O (R08294, EC 1.14.14.1). Catalysed by cytochrome P450 family 1 subfamily A2: 119808953, 119808954, 119808956.
* Felbamate (USPINN) => p-Hydroxyfelbamate. Felbamate + NADPH + H+ + Oxygen <=> p-Hydroxyfelbamate + NADP+ + H2O (R08303, EC 1.14.14.-). Catalysed by cytochrome P450 family 2 subfamily E1: 119809971.
* Felbamate (USPINN) => 2-Hydroxyfelbamate. Felbamate + NADPH + H+ + Oxygen <=> 2-Hydroxyfelbamate + NADP+ + H2O (R08304, EC 1.14.14.-). Catalysed by cytochrome P450 family 2 subfamily E1: 119809971.
* 2-Phenyl-1,3-propanediol monocarbamate => 3-Carbamoyl-2-phenylpropionaldehyde. 2-Phenyl-1,3-propanediol monocarbamate + NAD+ <=> 3-Carbamoyl-2-phenylpropionaldehyde + NADH + H+ (R08306, EC 1.1.1.1). Catalysed by S-(hydroxymethyl)glutathione dehydrogenase / alcohol dehydrogenase: 119800710; alcohol dehydrogenase 1/7: Adh7, 119801407, 119801408, 119801409, 119801410; alcohol dehydrogenase 6: 119800803; alcohol dehydrogenase 4: 119800708.
* 3-Carbamoyl-2-phenylpropionaldehyde => 3-Carbamoyl-2-phenylpropionic acid. 3-Carbamoyl-2-phenylpropionaldehyde + NAD+ + H2O <=> 3-Carbamoyl-2-phenylpropionic acid + NADH + H+ (R08307, EC 1.2.1.5). Catalysed by aldehyde dehydrogenase (NAD(P)+): Aldh3b1, Aldh3b2, Aldh3a1.
* 4-Hydroxy-5-phenyltetrahydro-1,3-oxazin-2-one => 5-Phenyl-1,3-oxazinane-2,4-dione. 4-Hydroxy-5-phenyltetrahydro-1,3-oxazin-2-one + NAD+ <=> 5-Phenyl-1,3-oxazinane-2,4-dione + NADH + H+ (R08310, EC 1.1.1.1). Catalysed by S-(hydroxymethyl)glutathione dehydrogenase / alcohol dehydrogenase: 119800710; alcohol dehydrogenase 1/7: Adh7, 119801407, 119801408, 119801409, 119801410; alcohol dehydrogenase 6: 119800803; alcohol dehydrogenase 4: 119800708.
* Didemethylcitalopram => Citalopram aldehyde. Didemethylcitalopram + H2O + Oxygen <=> Citalopram aldehyde + Ammonia + Hydrogen peroxide (R08348, EC 1.4.3.4). Catalysed by monoamine oxidase: Maob (119804577), Maoa (119804656).
* Citalopram aldehyde => Citalopram propionic acid. Citalopram aldehyde + H2O + Oxygen <=> Citalopram propionic acid + Hydrogen peroxide (R08349, EC 1.2.3.1). Catalysed by aldehyde oxidase: 119803860, 119803866, 119803907, 119803936.
* Demethylcitalopram => Citalopram aldehyde. Demethylcitalopram + Oxygen + H2O <=> Citalopram aldehyde + Methylamine + Hydrogen peroxide (R08347, EC 1.4.3.4). Catalysed by monoamine oxidase: Maob, Maoa.
* Citalopram (USP/INN) => Citalopram aldehyde. Citalopram + Oxygen + H2O <=> Citalopram aldehyde + Dimethylamine + Hydrogen peroxide (R08346, EC 1.4.3.4). Catalysed by monoamine oxidase: Maob, Maoa.

Compounds on the reference map, across all species:
Acrolein; Morphine; Hydroxytamoxifen; Codeine; Chloroacetaldehyde; Carbamazepine; Ifosfamide; Lidocaine; Tamoxifen; Methadone; Valproic acid; Oxcarbazepine; 10-Hydroxycarbazepine; Dihydroxycarbazepine; Carbamazepine-10,11-epoxide; Felbamate; Citalopram; 4-Hydroxycyclophosphamide; 4-Ketocyclophosphamide; Aldophosphamide; Carboxyphosphamide; Phosphoramide mustard; Cyclophosphamide; Levomethadyl acetate; 2,6-Dimethylaniline; 4-Glutathionyl cyclophosphamide; Normorphine; alpha-Hydroxytamoxifen; Tamoxifen N-oxide; N-Desmethyltamoxifen; Endoxifen; N,N-Didesmethyltamoxifen; alpha-Hydroxy-N-desmethyltamoxifen; Dechloroethylcyclophosphamide; Alcophosphamide; Nornitrogen mustard; 4-Hydroxyifosfamide; 4-Ketoifosfamide; 2-Dechloroethylifosfamide; Aldoifosfamide; Carboxyifosfamide; Alcoifosfamide; Isophosphoramide mustard; 3-Hydroxylidocaine; Monoethylglycinexylidide; Glycinexylidide; 4-Hydroxy-2,6-dimethylaniline; 2-Amino-3-methylbenzoate; 3-Hydroxymonoethylglycinexylidide; Norcodeine; Codeine-6-glucuronide; Morphine-6-glucuronide; 2-Hydroxyfelbamate; p-Hydroxyfelbamate; 2-Phenyl-1,3-propanediol monocarbamate; 3-Carbamoyl-2-phenylpropionaldehyde; 3-Carbamoyl-2-phenylpropionic acid; Atropaldehyde; 4-Hydroxy-5-phenyltetrahydro-1,3-oxazin-2-one; 5-Phenyl-1,3-oxazinane-2,4-dione; 2-Hydroxycarbamazepine; 3-Hydroxycarbamazepine; 2,3-Dihydroxycarbamazepine; 2-Hydroxyiminostilbene; 2H-Dibenz[b,f]azepin-2-one; Carbamazepine-o-quinone; Citalopram N-oxide; Demethylcitalopram; Didemethylcitalopram; Citalopram propionic acid; Citalopram aldehyde; Morphine-3-glucuronide; 2-n-Propyl-4-pentenoic acid; 4-Hydroxyvalproic acid; 5-Hydroxyvalproic acid; 3-Hydroxyvalproic acid; 3-Oxovalproic acid; 2-n-Propyl-2-pentenoic acid; 2-n-Propyl-3-pentenoic acid; 2-n-Propyl-4-oxopentanoic acid; 2-Propyl-2,4-pentadienoic acid; 2-Propylsuccinic acid; 2-Propylglutaric acid; 2-Ethylidene-1,5-dimethyl-3,3-diphenylpyrrolidine; 2-Ethyl-5-methyl-3,3-diphenyl-1-pyrroline; L-alpha-Acetyl-N-normethadol; L-alpha-Acetyl-N,N-dinormethadol

This pathway is Drug metabolism - cytochrome P450 - Arvicola amphibius (Eurasian water vole).
KEGG pathway aamp00982
Class: Metabolism > Xenobiotics biodegradation and metabolism
